Adenosylcobalamin biosynthesis in Acidilutibacter cellobiosedens

Class: Cofactor biosynthesis. Proteins placed by automatic annotation (unreviewed entries).

Sub-pathway: cob(II)yrinate a,c-diamide from sirohydrochlorin (anaerobic route)
Step 6 of 10: cobalt-precorrin-5B (C(1))-methyltransferase (EC 2.1.1.195). Genes: cbiD (EQM13_01790, A0A410Q8U1)
  Co-precorrin-5B + S-adenosyl-L-methionine = Co-precorrin-6A + S-adenosyl-L-homocysteine [RHEA:26285]
Step 10 of 10: cobyrinate a,c-diamide synthase (glutamine-hydrolyzing) (EC 6.3.5.11). Genes: cbiA (EQM13_01775, A0A410Q8Y1)
  cob(II)yrinate + 2 L-glutamine + 2 ATP + 2 H2O = cob(II)yrinate a,c diamide + 2 L-glutamate + 2 ADP + 2 phosphate + 2 H(+) [RHEA:26289]

Sub-pathway: adenosylcobalamin from cob(II)yrinate a,c-diamide
Step 2 of 7: corrinoid adenosyltransferase (EC 2.5.1.17). Genes: EQM13_15025 (A0A410QG29)
  2 cob(II)yrinate a,c diamide + reduced [electron-transfer flavoprotein] + 2 ATP = 2 adenosylcob(III)yrinate a,c-diamide + 2 triphosphate + oxidized [electron-transfer flavoprotein] + 3 H(+) [RHEA:11528]
  2 cob(II)alamin + reduced [electron-transfer flavoprotein] + 2 ATP = 2 adenosylcob(III)alamin + 2 triphosphate + oxidized [electron-transfer flavoprotein] + 3 H(+) [RHEA:28671]
Step 5 of 7: adenosylcobinamide-phosphate guanylyltransferase (EC 2.7.7.62); adenosylcobinamide kinase (EC 2.7.1.156). Genes: cobU (EQM13_00805, A0A410Q8C3)
  adenosylcob(III)inamide phosphate + GTP + H(+) = adenosylcob(III)inamide-GDP + diphosphate [RHEA:22712]
  adenosylcob(III)inamide + GTP = adenosylcob(III)inamide phosphate + GDP + H(+) [RHEA:15765]
  adenosylcob(III)inamide + ATP = adenosylcob(III)inamide phosphate + ADP + H(+) [RHEA:15769]
Step 7 of 7: adenosylcobinamide-GDP ribazoletransferase (EC 2.7.8.26). Genes: cobS (EQM13_00810, A0A410Q8B9)
  alpha-ribazole + adenosylcob(III)inamide-GDP = adenosylcob(III)alamin + GMP + H(+) [RHEA:16049]
  alpha-ribazole 5'-phosphate + adenosylcob(III)inamide-GDP = adenosylcob(III)alamin 5'-phosphate + GMP + H(+) [RHEA:23560]

Not placed at a step:
Other members. Genes: cobI (EQM13_01805, A0A410Q8T3), cbiT (EQM13_01800, A0A410Q8T6), EQM13_01825 (A0A410Q8T7), cbiE (EQM13_01795, A0A410Q8U6), cobJ (EQM13_01820, A0A410Q8W6), cobM (EQM13_01810, A0A410Q8Z2), cobQ (EQM13_15380, A0A410QFJ2), EQM13_15080 (A0A410QFU3), cbiC (EQM13_01785, A0A410QH05), cobD (EQM13_02925, A0A410QH16)
